(R,R)-butane-2,3-diol biosynthesis in Podospora anserina S mat+

Class: Polyol metabolism. Proteins placed by automatic annotation (unreviewed entries).

Sub-pathway: (R,R)-butane-2,3-diol from pyruvate
Step 2 of 3: acetolactate decarboxylase (EC 4.1.1.5). Genes: B2ALD0
  (2S)-2-acetolactate + H(+) = (R)-acetoin + CO2 [RHEA:21580]
